A KEGG organism pathway
Organism: Delftia sp. Cs1-4 (Prokaryotes > Bacteria > Betaproteobacteria > Delftia)
The steps and any description are KEGG's general ones. This genome's genes are matched to them by orthology.

## Reactions
  dTDP-glucose => dTDP-4-oxo-6-deoxy-D-glucose. dTDP-glucose <=> dTDP-4-oxo-6-deoxy-D-glucose + H2O (R06513, EC 4.2.1.46). Catalysed by dTDP-glucose 4,6-dehydratase: DelCs14_5242.
  (S)-4-Hydroxymandelate => 4-Hydroxyphenylglyoxylate. (S)-4-Hydroxymandelate + Oxygen <=> 4-Hydroxyphenylglyoxylate + Hydrogen peroxide (R06633, EC 1.1.3.46). Catalysed by 4-hydroxymandelate oxidase: DelCs14_2190.

This pathway is Biosynthesis of vancomycin group antibiotics - Delftia sp. Cs1-4.
KEGG pathway del01055
Class: Metabolism > Metabolism of terpenoids and polyketides
